Fatty acid beta-oxidation in Candidatus Micropelagius thuwalensis

Class: Lipid metabolism. Proteins placed by automatic annotation (unreviewed entries).

Other members. Genes: RS24_00980 (U2WBU2)
